A KEGG organism pathway
Organism: Clostridium pasteurianum DSM 525 = ATCC 6013 (Prokaryotes > Bacteria > Clostridia > Clostridium)
Genes are placed on KEGG's reference pathway by orthology. The organism may not use every step.

Reaction sequence 1 (genes listed for only part of it)
1. Pyruvate => (R)-2-Methylmalate. Reaction R07399. No gene is listed for this step.
2. (R)-2-Methylmalate <=> 2-Methylmaleate. (R)-2-Methylmalate <=> 2-Methylmaleate + H2O (R03896, EC 4.2.1.35). Catalysed by 3-isopropylmalate/(R)-2-methylmalate dehydratase large subunit: leuC (CLPA_c22690); 3-isopropylmalate/(R)-2-methylmalate dehydratase small subunit: leuD (CLPA_c22680).
3. 2-Methylmaleate <=> D-erythro-3-Methylmalate. 2-Methylmaleate + H2O <=> D-erythro-3-Methylmalate (R03898, EC 4.2.1.35). Catalysed by 3-isopropylmalate/(R)-2-methylmalate dehydratase large subunit: leuC; 3-isopropylmalate/(R)-2-methylmalate dehydratase small subunit: leuD.
4. D-erythro-3-Methylmalate <=> 2-Oxobutanoate. 2-Oxobutanoate + CO2 + NADH + H+ <=> D-erythro-3-Methylmalate + NAD+ (R00994, EC 1.1.1.85). Catalysed by 3-isopropylmalate dehydrogenase: leuB2 (CLPA_c22670).

Further reactions
Pyruvate => (S)-2-Acetolactate. (S)-2-Acetolactate + CO2 <=> 2 Pyruvate (R00226, EC 2.2.1.6). Catalysed by acetolactate synthase I/II/III large subunit: alsS (CLPA_c06280), ilvB1 (CLPA_c22710), ilvB2 (CLPA_c29390); acetolactate synthase I/III small subunit: CLPA_c29380.

This pathway is C5-Branched dibasic acid metabolism - Clostridium pasteurianum DSM 525 = ATCC 6013.
KEGG pathway cpat00660
Class: Metabolism > Carbohydrate metabolism
